# Folate transport and metabolism - Rubrobacter xylanophilus
KEGG pathway rxy04981
Organism: Rubrobacter xylanophilus (Prokaryotes > Bacteria > Actinomycetota > Rubrobacter)
Projected from a reference pathway through KEGG orthologs, so not all of it need apply to this organism.
Class: Organismal Systems > Digestive system

## Genes
Rxyl_1321: 5-formyltetrahydrofolate cyclo-ligase [K01934; EC 6.3.3.2]
Rxyl_0469: serine hydroxymethyltransferase [K00600; EC 2.1.2.1]
Rxyl_1649: serine hydroxymethyltransferase [K00600; EC 2.1.2.1]
